Organism: Trifolium pratense
Source: RedcloverCyc enzyme list, placed on PMN pathways by enzyme name (computationally predicted pathway/genome database)

Steps:
1. L-arginine + H+ => agmatine + CO2 (EC 4.1.1.19; location: periplasm (sensu Gram-negative Bacteria), cytosol)
   enzyme: arginine decarboxylase, biosynthetic, encoded by TP57577_TGAC_V2_GENE34256, TP57577_TGAC_V2_GENE10229, TP57577_TGAC_V2_GENE34194, TP57577_TGAC_V2_GENE7028, TP57577_TGAC_V2_GENE7029
2. H2O + agmatine => ammonium + N-carbamoylputrescine (EC 3.5.3.12)
   enzyme: agmatine deaminase, encoded by TP57577_TGAC_V2_GENE2028
3. 2 H+ + N-carbamoylputrescine + H2O => putrescine + CO2 + ammonium (EC 3.5.1.53)
   enzyme: N-carbamoylputrescine amidohydrolase, encoded by TP57577_TGAC_V2_GENE4472

Genes (7): TP57577_TGAC_V2_GENE34256, TP57577_TGAC_V2_GENE10229, TP57577_TGAC_V2_GENE34194, TP57577_TGAC_V2_GENE7028, TP57577_TGAC_V2_GENE7029, TP57577_TGAC_V2_GENE2028, TP57577_TGAC_V2_GENE4472

The pathway described above is: putrescine biosynthesis II

Identifier: PWY-43
Pathway class: Putrescine Biosynthesis
Part of: superpathway of polyamine biosynthesis II
Linked pathways: putrescine -> spermidine biosynthesis I
Evidence in the reference record: computational

Summary (from the reference record of this pathway):
General Information: The polyamines (the most common of which are putrescine, spermidine and spermine) are a group of positively charged organic polycations that are involved in many biological processes, including binding to nucleic acids, stabilizing membranes, and stimulating several enzymes. In plants, polyamines have been involved in senescence and morphogenesis [PMID 11537482]. Their specific molecular functions in vivo are however not yet fully understood. putrescine and spermidine are found in all life forms, and spermine is found mostly in eukaryotes. putrescine is formed from L-arginine by arginine decarboxylase (ADC) (this pathway or, putatively, via putrescine biosynthesis I). [Note: putrescine can also be formed directly from L-ornithine by ornithine decarboxylase (ODC; EC 4.1.1.7). However, it has been shown in the literature that Arabidopsis thaliana most likely lacks enzymes catalyzing reaction EC 4.1.1.17 [PMID 11576438] (but is present in other plant species).] There are two flavors of the ADC pathway. In both cases L-arginine is first converted to agmatine by a biosynthetic arginine decarboxylase. However, in enterobacteria and mycobacteria agmatine is converted directly to putrescine by the enzyme agmatinase (this pathway), while in higher plants, Pseudomonas spp., Aeromonas spp., and lactic bacteria, agmatine is first hydrolyzed by agmatine deiminase into N-carbamoylputrescine and ammonia, and putrescine is formed by removal of the ureido group from N-carbamoylputrescine by the enzyme N-carbamoylputrescine amidohydrolase (this pathway).
